Epstein-Barr virus infection - Phocoena phocoena (harbor porpoise)
KEGG pathway pphc05169
Organism: Phocoena phocoena (harbor porpoise) (Eukaryotes > Animals > Mammals > Artiodactyla)
Derived from the reference map by orthology, which does not show that the pathway is active here.
Only part of this genome's gene assignments is listed here.
Class: Human Diseases > Infectious disease: viral

Epstein-Barr virus (EBV) is a gamma-herpes virus that widely infects human populations predominantly at an early age but remains mostly asymptomatic. EBV has been linked to a wide spectrum of human malignancies, including nasopharyngeal carcinoma and other hematologic cancers, like Hodgkin's lymphoma, Burkitt's lymphoma (BL), B-cell immunoblastic lymphoma in HIV patients, and posttransplant-associated lymphoproliferative diseases.  EBV has the unique ability to establish life-long latent infection in primary human B lymphocytes. During latent infection, EBV expresses a small subset of genes, including 6 nuclear antigens (EBNA-1, -2, -3A, -3B, -3C, and -LP), 3 latent membrane proteins (LMP-1, -2A, and -2B), 2 small noncoding RNAs (EBER-1 and 2). On the basis of these latent gene expression, three different latency patterns associated with the types of cancers are recognized.

Interactions and regulation (reference wiring, genes placed by orthology):
* Key: -> activation, -| inhibition, => induced expression, =| repressed expression, --- binding, -+- dissociation, ..> indirect effect, -/- lost interaction, ... state change.
* TLR2 -> MYD88
* MYD88 -> IRAK4/IRAK1
* IRAK4/IRAK1 -> TAB1/TAB2
* NFKB1/RELA -+- NFKBIB/NFKBIA
* NFKB1/RELA => TNF; IL6
* FAS -> FADD
* FADD -> CASP8
* CASP8 -> CASP3
* EIF2AK2 -> FADD
* RIGI -> MAVS
* MAVS -> the complex of TRAF6 + MAP3K7 + TAB1/TAB2; TRAF3
* the complex of TRAF6 + MAP3K7 + TAB1/TAB2 -> CHUK/IKBKB/IKBKG (phosphorylation)
* CHUK/IKBKB/IKBKG phosphorylates NFKBIB/NFKBIA
* TRAF3 -> the complex of TBK1 + IKBKE
* the complex of TBK1 + IKBKE -> IRF7; IRF3 (phosphorylation)
* IRF3 => 136124273 [IFNA] group (136124273 [IFNA], 136124347 [IFNA], 136124384 [IFNA], 136124412 [IFNA], 136124413 [IFNA], 136124416 [IFNA], 136124417 [IFNA], 136124419 [IFNA], 136124433 [IFNA], 136124489 [IFNA], 136124965 [IFNA]); IFNB1
* IRF7 => 136124273 [IFNA] group; IFNB1
* BAX/BAK1 -> 136129528 [CYC] (indirect effect)
* 136129528 [CYC] -> APAF1
* APAF1 -> CASP9
* CASP9 -> CASP3
* IFNB1 group (IFNB1, 136124273 [IFNA], 136124347 [IFNA], 136124384 [IFNA], 136124412 [IFNA], 136124413 [IFNA], 136124416 [IFNA], 136124417 [IFNA], 136124419 [IFNA], 136124433 [IFNA], 136124489 [IFNA], 136124965 [IFNA]) -> IFNAR1/IFNAR2
* IFNAR1/IFNAR2 -> JAK1; TYK2
* JAK1 -> the complex of STAT1 + STAT2 + IRF9
* the complex of STAT1 + STAT2 + IRF9 => EIF2AK2; 136132423 [OAS]; IRF7; CXCL10; ISG15
* TYK2 -> the complex of STAT1 + STAT2 + IRF9
* the complex of TAP1/TAP2 + TAPBP --- the complex of PDIA3 + CALR
* the complex of SIN3A + SAP30L/SAP30 + NCOR2 + HDAC2/HDAC1 -| RBPJL/136123797 [RBPSUH]
* RBPJL/136123797 [RBPSUH] => CR2; HES1; RUNX3; MYC
* USP7 -> TP53
* TP53 => CDKN1A; GADD45B/GADD45G/GADD45A; BAX; BAK1; DDB2; POLK
* TRAF3/TRAF5 -> PIK3CB group (PIK3CB, PIK3CA, PIK3CD, PIK3R1, PIK3R2, PIK3R3); MAP3K14 (indirect effect)
* MAP3K14 -> CHUK (phosphorylation)
* CHUK -> NFKB2 (phosphorylation)
* NFKB2 => ENTPD8/ENTPD3/ENTPD1; CD40; CD44; ITGAL; ICAM1; VIM; TNFAIP3; BCL2
* PIK3CB group -> Phosphatidylinositol-3,4,5-trisphosphate
* Phosphatidylinositol-3,4,5-trisphosphate -> AKT1/AKT3/AKT2
* NFKB1/RELA => ENTPD8/ENTPD3/ENTPD1; CD40; CD44; ITGAL; ICAM1; VIM; TNFAIP3; BCL2
* MDM2 -| TP53 (ubiquitination)
* TRADD -> MAP3K14 (indirect effect)
* TRADD -> the complex of TRAF6 + TAB1/TAB2 + MAP3K7; the complex of TRAF2 + RIPK1
* the complex of TRAF2 + RIPK1 -> MAP2K3/MAP2K6
* MAP2K3/MAP2K6 -> MAPK13 group (MAPK13, MAPK14, MAPK12, MAPK11) (phosphorylation)
* MAPK13 group -> JUN (phosphorylation)
* JUN => ENTPD8/ENTPD3/ENTPD1; CD40; CD44; ITGAL; ICAM1; VIM; TNFAIP3; BCL2
* MAP3K7 -> CHUK/IKBKB/IKBKG; MAP2K4/MAP2K7 (phosphorylation)
* MAP2K4/MAP2K7 -> MAPK9/MAPK10/MAPK8 (phosphorylation)
* MAPK9/MAPK10/MAPK8 -> JUN (phosphorylation)
* NEDD4 -| LYN; SYK (ubiquitination)
* SYK -> PIK3CB group
* PIK3CB group -> RAC1
* LYN -> PIK3CB group
* JAK3 -> the complex of STAT1 + STAT3
* SKP2 -| CDKN1B (ubiquitination)
* CDKN1B -| the complex of CDK4/CDK6 + CCND1/CCND2/CCND3; the complex of CDK2 + CCNA2 group (CCNA2, CCNA1, CCNE2, CCNE1)
* the complex of CDK2 + CCNA2 group phosphorylates RB1
* RB1 -+- E2F1/E2F2/E2F3
* the complex of CDK4/CDK6 + CCND1/CCND2/CCND3 phosphorylates RB1
* CDKN1A -| the complex of CDK4/CDK6 + CCND1/CCND2/CCND3; the complex of CDK2 + CCNA2 group
* SKP2 -> RB1 (ubiquitination)
* 136143288 [IGH] -> LYN; SYK
* SYK -> the complex of BTK + BLNK
* SYK -> SYK (indirect effect)
* the complex of BTK + BLNK -> PLCG2
* PLCG2 -> D-myo-Inositol 1,4,5-trisphosphate
* LYN -> the complex of BTK + BLNK
* LYN -> LYN (indirect effect)

Genes:
* PIK3CB (136121894): phosphatidylinositol-4,5-bisphosphate 3-kinase catalytic subunit alpha/beta/delta [K00922; EC 2.7.1.153]
* PIK3CA (136122218): phosphatidylinositol-4,5-bisphosphate 3-kinase catalytic subunit alpha/beta/delta [K00922; EC 2.7.1.153]
* PIK3CD (136137001): phosphatidylinositol-4,5-bisphosphate 3-kinase catalytic subunit alpha/beta/delta [K00922; EC 2.7.1.153]
* ENTPD8 (136124395): apyrase [K01510; EC 3.6.1.5]
* ENTPD3 (136129369): apyrase [K01510; EC 3.6.1.5]
* ENTPD1 (136135939): apyrase [K01510; EC 3.6.1.5]
* APAF1 (136130627): apoptotic protease-activating factor [K02084]
* CDK4 (136130395): cyclin-dependent kinase 4 [K02089; EC 2.7.11.22]
* CDK6 (136127830): cyclin-dependent kinase 6 [K02091; EC 2.7.11.22]
* BAX (136140446): apoptosis regulator BAX [K02159]
* BCL2 (136132770): apoptosis regulator Bcl-2 [K02161]
* CASP3 (136141701): caspase 3 [K02187; EC 3.4.22.56]
* CDK2 (136131262): cyclin-dependent kinase 2 [K02206; EC 2.7.11.22]
* FADD (136127066): FAS-associated death domain protein [K02373]
* NFKB1 (136123425): nuclear factor NF-kappa-B p105 subunit [K02580]
* NFKBIB (136140781): NF-kappa-B inhibitor beta [K02581]
* PIK3R1 (136120986): phosphoinositide-3-kinase regulatory subunit alpha/beta/delta [K02649]
* PIK3R2 (136121133): phosphoinositide-3-kinase regulatory subunit alpha/beta/delta [K02649]
* PIK3R3 (136139988): phosphoinositide-3-kinase regulatory subunit alpha/beta/delta [K02649]
* RIPK1 (136129463): receptor-interacting serine/threonine-protein kinase 1 [K02861; EC 2.7.11.1]
* PSMD2 (136122664): 26S proteasome regulatory subunit N1 [K03028]
* PSMD4 (136125787): 26S proteasome regulatory subunit N10 [K03029]
* PSMD14 (136125701): 26S proteasome regulatory subunit N11 [K03030]
* PSMD8 (136140941): 26S proteasome regulatory subunit N12 [K03031]
* PSMD1 (136126079): 26S proteasome regulatory subunit N2 [K03032]
* PSMD3 (136138105): 26S proteasome regulatory subunit N3 [K03033]
* PSMD12 (136138289): 26S proteasome regulatory subunit N5 [K03035]
* PSMD11 (136138058): 26S proteasome regulatory subunit N6 [K03036]
* PSMD6 (136129186): 26S proteasome regulatory subunit N7 [K03037]
* PSMD13 (136126544): 26S proteasome regulatory subunit N9 [K03039]
* PSMC2 (136128614): 26S proteasome regulatory subunit T1 [K03061]
* PSMC1 (136119122): 26S proteasome regulatory subunit T2 [K03062]
* PSMC4 (136140398): 26S proteasome regulatory subunit T3 [K03063]
* PSMC6 (136143279): 26S proteasome regulatory subunit T4 [K03064]
* PSMC3 (136127614): 26S proteasome regulatory subunit T5 [K03065]
* PSMC5 (136137956): 26S proteasome regulatory subunit T6 [K03066]
* TNF (136130037): (RefSeq) tumor necrosis factor [K03156]
* CD40 (136134940): (RefSeq) tumor necrosis factor receptor superfamily member 5 [K03160]
* TRADD (136141053): tumor necrosis factor receptor type 1-associated DEATH domain protein [K03171]
* TRAF2 (136124385): TNF receptor-associated factor 2 [K03173; EC 2.3.2.27]
* TRAF3 (136118115): TNF receptor-associated factor 3 [K03174]
* TRAF6 (136126845): TNF receptor-associated factor 6 [K03175; EC 2.3.2.27]
* POLK (136119975): DNA polymerase kappa [K03511; EC 2.7.7.7]
* SKP2 (136120795): F-box and leucine-rich repeat protein 1 (S-phase kinase-associated protein 2) [K03875]
* CR2 (136118943): complement receptor type 2 [K04012]
* MYC (136136833): Myc proto-oncogene protein [K04377]
* FAS (136136010): (RefSeq) tumor necrosis factor receptor superfamily member 6 [K04390]
* RAC1 (136135112): Ras-related C3 botulinum toxin substrate 1 [K04392]
* CASP8 (136125483): caspase 8 [K04398; EC 3.4.22.61]
* CASP9 (136125176): caspase 9 [K04399; EC 3.4.22.62]
* GADD45B (136120753): growth arrest and DNA-damage-inducible protein [K04402]
* GADD45G (136124296): growth arrest and DNA-damage-inducible protein [K04402]
* GADD45A (136125935): growth arrest and DNA-damage-inducible protein [K04402]
* TAB1 (136131310): TAK1-binding protein 1 [K04403]
* TAB2 (136132164): TAK1-binding protein 2 [K04404]
* MAP3K7 (136131753): mitogen-activated protein kinase kinase kinase 7 [K04427; EC 2.7.11.25]
* MAP2K4 (136138072): mitogen-activated protein kinase kinase 4 [K04430; EC 2.7.12.2]
* MAP2K7 (136121677): mitogen-activated protein kinase kinase 7 [K04431; EC 2.7.12.2]
* MAP2K3 (136138039): mitogen-activated protein kinase kinase 3 [K04432; EC 2.7.12.2]
* MAP2K6 (136138033): mitogen-activated protein kinase kinase 6 [K04433; EC 2.7.12.2]
* MAPK9 (136120654): mitogen-activated protein kinase 8/9/10 (c-Jun N-terminal kinase) [K04440; EC 2.7.11.24]
* MAPK10 (136123458): mitogen-activated protein kinase 8/9/10 (c-Jun N-terminal kinase) [K04440; EC 2.7.11.24]
* MAPK8 (136136253): mitogen-activated protein kinase 8/9/10 (c-Jun N-terminal kinase) [K04440; EC 2.7.11.24]
* MAPK13 (136129974): p38 MAP kinase [K04441; EC 2.7.11.24]
* MAPK14 (136129975): p38 MAP kinase [K04441; EC 2.7.11.24]
* MAPK12 (136131549): p38 MAP kinase [K04441; EC 2.7.11.24]
* MAPK11 (136131550): p38 MAP kinase [K04441; EC 2.7.11.24]
* JUN (136124869): transcription factor AP-1 [K04448]
* TP53 (136138321): tumor protein p53 [K04451]
* AKT1 (136118632): RAC serine/threonine-protein kinase [K04456; EC 2.7.11.1]
* AKT3 (136136354): RAC serine/threonine-protein kinase [K04456; EC 2.7.11.1]
* AKT2 (136141045): RAC serine/threonine-protein kinase [K04456; EC 2.7.11.1]
* MAP3K14 (136138687): mitogen-activated protein kinase kinase kinase 14 [K04466; EC 2.7.11.25]
* CHUK (136136679): inhibitor of nuclear factor kappa-B kinase subunit alpha [K04467; EC 2.7.11.10]
* NFKB2 (136136108): nuclear factor of kappa light polypeptide gene enhancer in B-cells 2 [K04469]
* CCND1 (136126616): G1/S-specific cyclin-D1 [K04503]
* STAT3 (136139003): signal transducer and activator of transcription 3 [K04692]
* IRF9 (136118548): interferon regulatory factor 9 [K04693]
* MYD88 (136129933): myeloid differentiation primary response protein MyD88 [K04729]
* IRAK1 (136142419): interleukin-1 receptor-associated kinase 1 [K04730; EC 2.7.11.1]
* IRAK4 (136131587): interleukin-1 receptor-associated kinase 4 [K04733; EC 2.7.11.1]
* NFKBIA (136117989): NF-kappa-B inhibitor alpha [K04734]
* RELA (136127446): transcription factor p65 [K04735]
* IFNAR1 (136122155): (RefSeq) interferon alpha/beta receptor 1 isoform X1 [K05130]
* IFNAR2 (136122351): (RefSeq) interferon alpha/beta receptor 2 [K05131]
* IL6 (136128097): (RefSeq) interleukin-6 isoform X1 [K05405]
* TBK1 (136130419): TANK-binding kinase 1 [K05410; EC 2.7.11.10]
* IRF3 (136141065): interferon regulatory factor 3 [K05411]
* 136124273: interferon alpha-1-like [K05414]
* 136124347: interferon alpha-1-like [K05414]
* 136124384: interferon alpha-5-like [K05414]
* 136124412: interferon alpha-1-like [K05414]
* 136124413: interferon alpha-1-like [K05414]
* 136124416: interferon alpha-1-like [K05414]
* 136124417: interferon alpha-1-like [K05414]
* 136124419: interferon alpha-1-like [K05414]
* 136124433: interferon alpha-1-like [K05414]
* 136124489: interferon alpha-1-like [K05414]
* 136124965: interferon alpha-1-like [K05414]
* IFNB1 (136124478): (RefSeq) interferon beta [K05415]
* TAP1 (136128839): ATP-binding cassette, subfamily B (MDR/TAP), member 2 [K05653; EC 7.4.2.14]
* TAP2 (136128768): ATP-binding cassette, subfamily B (MDR/TAP), member 3 [K05654; EC 7.4.2.14]
* ITGAL (136134730): integrin alpha L [K05718]
* LYN (136136853): tyrosine-protein kinase Lyn [K05854; EC 2.7.10.2]
* SYK (136124155): spleen tyrosine kinase [K05855; EC 2.7.10.2]
* PLCG2 (136140438): phosphatidylinositol phospholipase C, gamma-2 [K05859; EC 3.1.4.11]
* 136123797: recombining binding protein suppressor of hairless [K06053]
* RBPJL (136134738): recombining binding protein suppressor of hairless [K06053]
* HES1 (136122379): hairy and enhancer of split 1 [K06054]
* SNW1 (136117886): SNW domain-containing protein 1 [K06063]
* NCOR2 (136132657): nuclear receptor co-repressor 2 [K06065]
* HDAC2 (136131750): histone deacetylase 1/2 [K06067; EC 3.5.1.98]
* HDAC1 (136132039): histone deacetylase 1/2 [K06067; EC 3.5.1.98]
* CD44 (136127325): CD44 antigen [K06256]
* CD3D (136127267): T-cell surface glycoprotein CD3 delta chain [K06450]
* CD3E (136126498): T-cell surface glycoprotein CD3 epsilon chain [K06451]
* CD3G (136127186): T-cell surface glycoprotein CD3 gamma chain [K06452]
* CD247 (136142468): CD3Z antigen, zeta polypeptide [K06453]
* CD19 (136134601): B-lymphocyte antigen CD19 [K06465]
* ICAM1 (136120621): intercellular adhesion molecule 1 [K06490]
* RB1 (136137435): retinoblastoma-associated protein [K06618]
* E2F3 (136129407): transcription factor E2F3 [K06620]
* CDKN1B (136130703): cyclin-dependent kinase inhibitor 1B [K06624]
* CDKN1A (136129401): cyclin-dependent kinase inhibitor 1A [K06625]
* CCNE2 (136137232): G1/S-specific cyclin-E1 [K06626]
* CCNE1 (136140757): G1/S-specific cyclin-E1 [K06626]
* CCNA2 (136123378): cyclin-A [K06627]
* CCNA1 (136137625): cyclin-A [K06627]
* MDM2 (136130714): E3 ubiquitin-protein ligase Mdm2 [K06643; EC 2.3.2.27]
* ADRM1 (136134712): 26S proteasome regulatory subunit N13 [K06691]
* 136143288: immunoglobulin heavy chain [K06856]
* IKBKB (136141826): inhibitor of nuclear factor kappa-B kinase subunit beta [K07209; EC 2.7.11.10]
* IKBKG (136142403): inhibitor of nuclear factor kappa-B kinase subunit gamma [K07210]
* IKBKE (136124782): inhibitor of nuclear factor kappa-B kinase subunit epsilon [K07211; EC 2.7.11.10]
* BTK (136142522): Bruton agammaglobulinemia tyrosine kinase [K07370; EC 2.7.10.2]
* BLNK (136136089): B-cell linker protein [K07371]
* VIM (136119134): vimentin [K07606]
* PDIA3 (136118811): protein disulfide-isomerase A3 [K08056; EC 5.3.4.1]
* CALR (136119997): calreticulin [K08057]
* TAPBP (136129606): TAP binding protein (tapasin) [K08058]
* 136129528: cytochrome c-like [K08738]
* RUNX3 (136126355): runt-related transcription factor 3 [K09279]
* E2F2 (136131108): transcription factor E2F2 [K09389]
* IRF7 (136127086): interferon regulatory factor 7 [K09447]
* TRAF5 (136129337): TNF receptor-associated factor 5 [K09849]
* DDB2 (136126826): DNA damage-binding protein 2 [K10140]
* CCND2 (136130547): G1/S-specific cyclin-D2 [K10151]
* CCND3 (136128857): G1/S-specific cyclin-D3 [K10152]
* TLR2 (136123285): toll-like receptor 2 [K10159]
* NEDD4 (136118077): E3 ubiquitin-protein ligase NEDD4 [K10591; EC 2.3.2.26]
* SEM1 (136128558): 26 proteasome complex subunit DSS1 [K10881]
* JAK1 (136123211): Janus kinase 1 [K11217; EC 2.7.10.2]
* JAK3 (136119941): Janus kinase 3 [K11218; EC 2.7.10.2]
* TYK2 (136121704): non-receptor tyrosine-protein kinase TYK2 [K11219; EC 2.7.10.2]
* STAT1 (136126109): signal transducer and activator of transcription 1 [K11220]
* STAT2 (136130942): signal transducer and activator of transcription 2 [K11221]
* SIN3A (136117964): paired amphipathic helix protein Sin3a [K11644]
* USP7 (136135603): ubiquitin carboxyl-terminal hydrolase 7 [K11838; EC 3.4.19.12]
* TNFAIP3 (136131809): tumor necrosis factor, alpha-induced protein 3 [K11859; EC 3.4.19.12]
* ISG15 (136133326): ubiquitin cross-reactive protein [K12159]
* RIGI (136124106): ATP-dependent RNA helicase DDX58 [K12646; EC 5.6.2.6]
* MAVS (136134868): mitochondrial antiviral-signaling protein [K12648]
* CXCL10 (136123501): (RefSeq) C-X-C motif chemokine 10 [K12671]
* BAK1 (136129473): Bcl-2 homologous antagonist/killer [K14021]
* 136132423: 2'-5'-oligoadenylate synthase 1-like [K14216; EC 2.7.7.84]
* EIF2AK2 (136133790): eukaryotic translation initiation factor 2-alpha kinase 2 [K16195; EC 2.7.11.1]
* BCL2L11 (136133730): Bcl-2-like protein 11 [K16341]
* E2F1 (136135110): transcription factor E2F1 [K17454]
* SAP30L (136121195): histone deacetylase complex subunit SAP30 [K19202]
* SAP30 (136124686): histone deacetylase complex subunit SAP30 [K19202]
* TAPBPL (136131163): tapasin-related protein [K28445]
